UDP-alpha-D-glucuronate biosynthesis in Roseovarius faecimaris

Class: Nucleotide-sugar biosynthesis. Proteins placed by automatic annotation (unreviewed entries).

Sub-pathway: UDP-alpha-D-glucuronate from UDP-alpha-D-glucose
Step 1 of 1: UDP-glucose 6-dehydrogenase (EC 1.1.1.22). Genes: EI983_01945 (A0A6I6IMT5)
  UDP-alpha-D-glucose + 2 NAD(+) + H2O = UDP-alpha-D-glucuronate + 2 NADH + 3 H(+) [RHEA:23596]
